Ribosome 50S subunit in Methanolinea sp.

Genome GCA_016699325.1 (Euryarchaeota); 17 of 33 orthologous groups present.

- RplA, Ribosomal protein L1 (COG0081): IPI71_08875 (QQR70750.1, 214 aa)
- RplB, Ribosomal protein L2 (COG0090): IPI71_03480 (QQR71579.1, 238 aa)
- RplC, Ribosomal protein L3 (COG0087): IPI71_03495 (QQR71582.1, 337 aa)
- RplD, Ribosomal protein L4 (COG0088): IPI71_03490 (QQR71581.1, 248 aa)
- RplE, Ribosomal protein L5 (COG0094): IPI71_03430 (QQR71569.1, 168 aa)
- RplF, Ribosomal protein L6P/L9E (COG0097): IPI71_03415 (QQR71566.1, 175 aa)
- RplJ, Ribosomal protein L10 (COG0244): IPI71_08870 (QQR70749.1, 284 aa)
- RplK, Ribosomal protein L11 (COG0080): IPI71_08880 (QQR70751.1, 157 aa)
- RplM, Ribosomal protein L13 (COG0102): IPI71_07710 (QQR70550.1, 140 aa)
- RplN, Ribosomal protein L14 (COG0093): IPI71_03445 (QQR71572.1, 132 aa)
- RplP, Ribosomal protein L16/L10AE (COG0197): IPI71_08760 (QQR70730.1, 180 aa)
- RplR, Ribosomal protein L18 (COG0256): IPI71_03400 (QQR71564.1, 175 aa)
- RplV, Ribosomal protein L22 (COG0091): IPI71_03470 (QQR71577.1, 153 aa)
- RplW, Ribosomal protein L23 (COG0089): IPI71_03485 (QQR71580.1, 82 aa)
- RplX, Ribosomal protein L24 (COG0198): IPI71_03440 (QQR71571.1, 121 aa)
- RpmC, Ribosomal protein L29 (COG0255): IPI71_03460 (QQR71575.1, 67 aa)
- RpmD, Ribosomal protein L30/L7E (COG1841): IPI71_03390 (QQR71562.1, 153 aa)
Not found in this genome: RplI (COG0359), RplL (COG0222), RplO (COG0200), RplQ (COG0203), RplS (COG0335), RplT (COG0292), RplU (COG0261), RplY (COG1825), RpmA (COG0211), RpmB (COG0227), RpmE (COG0254), RpmF (COG0333), RpmG (COG0267), RpmH (COG0230), RpmI (COG0291), RpmJ (COG0257)
